Pathway: Focal adhesion - Fulmarus glacialis (Northern fulmar)
KEGG pathway fga04510
Organism: Fulmarus glacialis (Northern fulmar) (Eukaryotes > Animals > Birds > other Neoaves)
The steps and any description are KEGG's general ones. This genome's genes are matched to them by orthology.
Class: Cellular Processes > Cellular community - eukaryotes

Cell-matrix adhesions play essential roles in important biological processes including cell motility, cell proliferation, cell differentiation, regulation of gene expression and cell survival. At the cell-extracellular matrix contact points, specialized structures are formed and termed focal adhesions, where bundles of actin filaments are anchored to transmembrane receptors of the integrin family through a multi-molecular complex of junctional plaque proteins. Some of the constituents of focal adhesions participate in the structural link between membrane receptors and the actin cytoskeleton, while others are signalling molecules, including different protein kinases and phosphatases, their substrates, and various adapter proteins. Integrin signaling is dependent upon the non-receptor tyrosine kinase activities of the FAK and src proteins as well as the adaptor protein functions of FAK, src and Shc to initiate downstream signaling events. These signalling events culminate in reorganization of the actin cytoskeleton; a prerequisite for changes in cell shape and motility, and gene expression. Similar morphological alterations and modulation of gene expression are initiated by the binding of growth factors to their respective receptors, emphasizing the considerable crosstalk between adhesion- and growth factor-mediated signalling.

## Interactions and regulation (reference wiring, genes placed by orthology)
* Key: -> activation, -| inhibition, => induced expression, =| repressed expression, --- binding, -+- dissociation, ..> indirect effect, -/- lost interaction, ... state change.
* ARHGAP35/ARHGAP5 -| RHOA
* RHOA -> ROCK2; PIP5K1B/PIP5K1A/PIP5K1C
* ROCK2 phosphorylates MYL2 group (MYL2, MYL7, 104076692 [MYL9], 104070956 [MYL10], 104071639 [MYL12], 104083551 [MYL12])
* ROCK2 -| PPP1CB/PPP1R12A/104071568 [PPP1C] (phosphorylation)
* MYL2 group -> ACTB/104072104 [ACTB_G1]/104081166 [ACTB_G1]
* PPP1CB/PPP1R12A/104071568 [PPP1C] -| MYL2 group (dephosphorylation)
* PIP5K1B/PIP5K1A/PIP5K1C is linked to VCL and ACTB/104072104 [ACTB_G1]/104081166 [ACTB_G1] via 1-Phosphatidyl-D-myo-inositol 4,5-bisphosphate
* VCL --- 104074797 [ACTN1_4]; 104074881 [TLN]/104081731 [TLN]; ACTB/104072104 [ACTB_G1]/104081166 [ACTB_G1]
* 104074881 [TLN]/104081731 [TLN] --- the complex of ITGB1 group (ITGB1, ITGB3, ITGB4, ITGB5, ITGB6, ITGB8) + ITGA2 group (ITGA2, ITGA4, ITGA6, ITGAV, ITGA8, ITGA11, 104069892 [ITGA1])
* 104074797 [ACTN1_4] --- the complex of ITGB1 group + ITGA2 group
* THBS1 group (THBS1, COMP, THBS2, LAMC1, LAMB1, LAMA1, FN1, COL1A2, COL4A6, COL4A2, COL4A5, COL4A1, COL6A2, COL6A1, COL6A3, COL9A3, COL9A1, LAMA5, LAMA3, LAMA4, LAMB4, CHAD, SPP1, VTN, TNN, TNC, TNR, IBSP, 104077165 [VWF], 104084007 [THBS2S], 104077739 [COL4A]) -> the complex of ITGB1 group + ITGA2 group
* FLNB --- the complex of ITGB1 group + ITGA2 group
* ZYX --- 104074797 [ACTN1_4]; ACTB/104072104 [ACTB_G1]/104081166 [ACTB_G1]
* EMP2 --- ITGB1 group
* ITGB1 group --- CAV1/CAV2/CAV3; 104075855 [PRKCA]
* ITGB1 group -> PTK2
* CAV1/CAV2/CAV3 -> FYN
* FYN -> SHC3/SHC4 (phosphorylation)
* SHC3/SHC4 -> GRB2
* GRB2 -> SOS1/SOS2
* SOS1/SOS2 -> 104073353 [HRAS]
* 104073353 [HRAS] -> PIK3CA group (PIK3CA, PIK3CB, PIK3CD, PIK3R1, PIK3R2, PIK3R3); RAF1
* PIK3CA group is linked to PDPK1, AKT1/AKT2 and VAV2 via Phosphatidylinositol-3,4,5-trisphosphate
* PDPK1 phosphorylates AKT1/AKT2
* VAV2 -> RAC1/RAC3/104080594 [RAC2]
* RAC1/RAC3/104080594 [RAC2] -> PAK1 group (PAK1, PAK2, PAK3, PAK5, PAK6)
* RAC1/RAC3/104080594 [RAC2] ..> MAPK8/MAPK9 (phosphorylation)
* RAC1/RAC3/104080594 [RAC2] -> ACTB/104072104 [ACTB_G1]/104081166 [ACTB_G1] (indirect effect)
* PAK1 group phosphorylates RAF1 and MAP2K1
* PAK1 group -| MYLK3/104075263 [MYLK]/104077649 [MYLK] (phosphorylation)
* MYLK3/104075263 [MYLK]/104077649 [MYLK] -> MYL2 group (phosphorylation)
* RAF1 phosphorylates MAP2K1
* MAP2K1 phosphorylates 104077072 [ERK]
* 104077072 [ERK] phosphorylates BCL2
* MAPK8/MAPK9 phosphorylates JUN
* JUN => CCND1/CCND3
* 104075855 [PRKCA] -> PTK2 (phosphorylation)
* PTK2 -> PIK3CA group; GRB2
* PTK2 -> SHC3/SHC4; PXN (phosphorylation)
* PTK2 ..> CAPN2
* PXN --- the complex of ITGB1 group + ITGA2 group; VCL; PARVB/PARVG
* PXN ..> ACTB/104072104 [ACTB_G1]/104081166 [ACTB_G1]
* PARVB/PARVG --- the complex of ITGB1 group + ITGA2 group; ACTB/104072104 [ACTB_G1]/104081166 [ACTB_G1]
* CAPN2 -| 104074881 [TLN]/104081731 [TLN]
* PTEN -| PTK2 (dephosphorylation)
* PTEN -| Phosphatidylinositol-3,4,5-trisphosphate (dephosphorylation)
* Phosphatidylinositol-3,4,5-trisphosphate -> PDPK1; AKT1/AKT2
* CDC42 -> PAK1 group
* CDC42 -> ACTB/104072104 [ACTB_G1]/104081166 [ACTB_G1]; RAC1/RAC3/104080594 [RAC2] (indirect effect)
* CTNNB1 => CCND1/CCND3
* CRK/CRKL -> 104081002 [DOCK1]; RAPGEF1; PXN
* RAPGEF1 -> RAP1A/RAP1B
* RAP1A/RAP1B -> MAPK8/MAPK9; BRAF
* BRAF phosphorylates MAP2K1
* 104081002 [DOCK1] -> RAC1/RAC3/104080594 [RAC2]
* EGF group (EGF, PDGFA, PDGFB, VEGFA, VEGFD, VEGFC, PDGFC, PDGFD, IGF1, HGF) -> EGFR group (EGFR, PDGFRA, IGF1R, PDGFRB, FLT4, KDR, MET, 104074793 [FLT1], 104079125 [FLT1])
* EGFR group -> SHC3/SHC4; PTK2; PIK3CA group
* EMP1 --- EGFR group

## Genes
* COL1A2 (104069905): collagen alpha-2(I) chain [K06236]
* COL4A6 (104076446): LOW QUALITY PROTEIN: collagen alpha-6(IV) chain [K06237]
* 104077739: collagen alpha-4(IV) chain-like [K06237]
* COL4A2 (104079745): collagen alpha-2(IV) chain [K06237]
* COL4A5 (104081893): collagen alpha-5(IV) chain [K06237]
* COL4A1 (104084140): collagen alpha-1(IV) chain [K06237]
* COL6A2 (104069539): collagen alpha-2(VI) chain [K06238]
* COL6A1 (104075243): collagen alpha-1(VI) chain [K06238]
* COL6A3 (104078605): collagen alpha-3(VI) chain [K06238]
* COL9A3 (104072936): collagen alpha-3(IX) chain [K08131]
* COL9A1 (104081026): collagen alpha-1(IX) chain [K08131]
* LAMA1 (104079948): laminin subunit alpha-1 [K05637]
* LAMA5 (104078026): LOW QUALITY PROTEIN: laminin subunit alpha-5 [K06240]
* LAMA3 (104082044): laminin subunit alpha-3 [K06240]
* LAMA4 (104081656): laminin subunit alpha-4 [K06241]
* LAMB1 (104078547): laminin subunit beta-1 [K05636]
* LAMB4 (104073069): laminin subunit beta-4 [K06245]
* LAMC1 (104073182): laminin subunit gamma-1 [K05635]
* CHAD (104080566): chondroadherin [K06248]
* THBS1 (104070507): thrombospondin-1 [K16857]
* COMP (104072547): cartilage oligomeric matrix protein [K04659]
* THBS2 (104079963): thrombospondin-2 [K04659]
* 104084007: thrombospondin-4 [K04659]
* FN1 (104082668): fibronectin [K05717]
* SPP1 (104081926): osteopontin [K06250]
* VTN (104081525): vitronectin [K06251]
* TNN (104069540): tenascin-N [K06252]
* TNC (104074524): tenascin [K06252]
* TNR (104080614): tenascin-R [K06252]
* 104077165: LOW QUALITY PROTEIN: von Willebrand factor-like [K03900]
* IBSP (104072598): bone sialoprotein 2 [K06253]
* 104069892: integrin alpha-1-like [K06480]
* ITGA2 (104082020): integrin alpha-2 [K06481]
* ITGA4 (104075088): integrin alpha-4 [K06483]
* ITGA6 (104070118): integrin alpha-6 [K06485]
* ITGA8 (104070509): integrin alpha-8 [K06584]
* ITGA11 (104075293): integrin alpha-11 [K06587]
* ITGAV (104083714): integrin alpha-V [K06487]
* ITGB1 (104076741): integrin beta-1 [K05719]
* ITGB3 (104074328): integrin beta-3 [K06493]
* ITGB4 (104081557): LOW QUALITY PROTEIN: integrin beta-4 [K06525]
* ITGB5 (104069269): integrin beta-5 [K06588]
* ITGB6 (104083174): integrin beta-6 [K06589]
* ITGB8 (104070653): integrin beta-8 [K06591]
* EMP2 (104071283): epithelial membrane protein 2 [K26256]
* PDGFA (104071632): platelet-derived growth factor subunit A [K04359]
* PDGFB (104076300): platelet-derived growth factor subunit B [K17386]
* PDGFC (104078564): platelet-derived growth factor C [K05450]
* PDGFD (104084122): platelet-derived growth factor D [K05450]
* EGF (104075495): pro-epidermal growth factor [K04357]
* IGF1 (104078514): insulin-like growth factor I [K05459]
* VEGFA (104077994): vascular endothelial growth factor A [K05448]
* VEGFD (104071214): vascular endothelial growth factor D [K05449]
* VEGFC (104083415): vascular endothelial growth factor C [K05449]
* HGF (104083389): hepatocyte growth factor [K05460]
* PDGFRA (104075470): platelet-derived growth factor receptor alpha [K04363; EC 2.7.10.1]
* PDGFRB (104074292): platelet-derived growth factor receptor beta [K05089; EC 2.7.10.1]
* IGF1R (104078904): insulin-like growth factor 1 receptor [K05087; EC 2.7.10.1]
* KDR (104073638): LOW QUALITY PROTEIN: vascular endothelial growth factor receptor 2 [K05098; EC 2.7.10.1]
* EGFR (104079920): epidermal growth factor receptor [K04361; EC 2.7.10.1]
* 104074793: LOW QUALITY PROTEIN: vascular endothelial growth factor receptor 1-like [K05096; EC 2.7.10.1]
* 104079125: vascular endothelial growth factor receptor kdr-like [K05096; EC 2.7.10.1]
* FLT4 (104069753): vascular endothelial growth factor receptor 3 isoform X1 [K05097; EC 2.7.10.1]
* MET (104083304): hepatocyte growth factor receptor [K05099; EC 2.7.10.1]
* EMP1 (104083492): epithelial membrane protein 1 [K26255]
* ARHGAP35 (104083245): rho GTPase-activating protein 35 [K05732]
* ARHGAP5 (104073554): rho GTPase-activating protein 5 [K13709]
* RHOA (104080538): transforming protein RhoA [K04513]
* ROCK2 (104084359): rho-associated protein kinase 2 [K17388; EC 2.7.11.39]
* MYL2 (104074066): myosin regulatory light chain 2, ventricular/cardiac muscle isoform [K10351]
* MYL7 (104071014): myosin regulatory light chain 2, atrial isoform [K12754]
* 104076692: myosin regulatory light polypeptide 9 isoform X1 [K12755]
* 104070956: myosin regulatory light chain 2B, cardiac muscle isoform [K12756]
* 104071639: myosin regulatory light chain 2, smooth muscle minor isoform isoform X1 [K12757]
* 104083551: myosin regulatory light chain 2, smooth muscle minor isoform-like isoform X1 [K12757]
* 104071568: LOW QUALITY PROTEIN: serine/threonine-protein phosphatase PP1-gamma catalytic subunit-like [K06269; EC 3.1.3.16]
* PPP1CB (104083411): serine/threonine-protein phosphatase PP1-beta catalytic subunit [K06269; EC 3.1.3.16]
* PPP1R12A (104084417): protein phosphatase 1 regulatory subunit 12A isoform X1 [K06270]
* 104075263: myosin light chain kinase, smooth muscle [K00907; EC 2.7.11.18]
* 104077649: myosin light chain kinase 2, skeletal/cardiac muscle-like [K00907; EC 2.7.11.18]
* MYLK3 (104079246): myosin light chain kinase 3 [K00907; EC 2.7.11.18]
* PIP5K1B (104069483): phosphatidylinositol 4-phosphate 5-kinase type-1 beta [K00889; EC 2.7.1.68]
* PIP5K1A (104074647): LOW QUALITY PROTEIN: phosphatidylinositol 4-phosphate 5-kinase type-1 alpha [K00889; EC 2.7.1.68]
* PIP5K1C (104079988): phosphatidylinositol 4-phosphate 5-kinase type-1 gamma [K00889; EC 2.7.1.68]
* 104072104: actin, cytoplasmic type 5 isoform X1 [K05692]
* ACTB (104075348): actin, cytoplasmic 1 [K05692]
* 104081166: actin, cytoplasmic 1 isoform X1 [K05692]
* CAPN2 (104081233): calpain-2 catalytic subunit [K03853; EC 3.4.22.53]
* 104074797: alpha-actinin-1 isoform X1 [K05699]
* 104074881: talin-1 [K06271]
* 104081731: talin-2 [K06271]
* FLNB (104076539): filamin-B [K27392]
* PXN (104084387): paxillin [K05760]
* ZYX (104070910): zyxin [K06273]
* VCL (104072869): vinculin [K05700]
* PARVB (104072823): beta-parvin isoform X1 [K06275]
* PARVG (104072825): gamma-parvin [K06275]
* PDPK1 (104082750): 3-phosphoinositide-dependent protein kinase 1 [K06276; EC 2.7.11.1]
* AKT1 (104074501): RAC-alpha serine/threonine-protein kinase [K04456; EC 2.7.11.1]
* AKT2 (104084193): RAC-beta serine/threonine-protein kinase [K04456; EC 2.7.11.1]
* CTNNB1 (104083750): catenin beta-1 [K02105]
* 104075855: protein kinase C alpha type [K02677; EC 2.7.11.13]
* PTK2 (104077771): focal adhesion kinase 1 [K05725; EC 2.7.10.2]
* PIK3CA (104069747): phosphatidylinositol 4,5-bisphosphate 3-kinase catalytic subunit alpha isoform [K00922; EC 2.7.1.153]
* PIK3CB (104073008): phosphatidylinositol 4,5-bisphosphate 3-kinase catalytic subunit beta isoform [K00922; EC 2.7.1.153]
* PIK3CD (104083406): phosphatidylinositol 4,5-bisphosphate 3-kinase catalytic subunit delta isoform isoform X1 [K00922; EC 2.7.1.153]
* PIK3R1 (104071302): phosphatidylinositol 3-kinase regulatory subunit alpha isoform X1 [K02649]
* PIK3R2 (104072668): LOW QUALITY PROTEIN: phosphatidylinositol 3-kinase regulatory subunit beta [K02649]
* PIK3R3 (104083214): phosphatidylinositol 3-kinase regulatory subunit gamma [K02649]
* PTEN (104081055): phosphatidylinositol 3,4,5-trisphosphate 3-phosphatase and dual-specificity protein phosphatase PTEN [K01110; EC 3.1.3.16, 3.1.3.48, 3.1.3.67]
* VAV2 (104073303): guanine nucleotide exchange factor VAV2 [K05730]
* RAC1 (104071456): ras-related C3 botulinum toxin substrate 1 [K04392]
* 104080594: ras-related C3 botulinum toxin substrate 2 [K07860]
* RAC3 (104084298): ras-related C3 botulinum toxin substrate 3 [K07861]
* PAK1 (104082017): serine/threonine-protein kinase PAK 1 isoform X1 [K04409; EC 2.7.11.1]
* PAK2 (104082819): serine/threonine-protein kinase PAK 2 isoform X1 [K04410; EC 2.7.11.1]
* PAK3 (104078761): serine/threonine-protein kinase PAK 3 isoform X1 [K05733; EC 2.7.11.1]
* PAK5 (104077561): serine/threonine-protein kinase PAK 7 [K05736; EC 2.7.11.1]
* PAK6 (104082027): serine/threonine-protein kinase PAK 6 isoform X1 [K05735; EC 2.7.11.1]
* CDC42 (104076721): cell division control protein 42 homolog isoform X1 [K04393]
* CRK (104072376): adapter molecule crk [K04438]
* CRKL (104079134): crk-like protein [K04438]
* 104081002: dedicator of cytokinesis protein 1 [K13708]
* RAPGEF1 (104080328): rap guanine nucleotide exchange factor 1 [K06277]
* RAP1A (104082410): ras-related protein Rap-1A [K04353]
* RAP1B (104084036): ras-related protein Rap-1b [K07836]
* MAPK8 (104075665): mitogen-activated protein kinase 8 [K04440; EC 2.7.11.24]
* MAPK9 (104080968): mitogen-activated protein kinase 9 isoform X1 [K04440; EC 2.7.11.24]
* JUN (104072374): transcription factor AP-1 [K04448]
* BRAF (104070516): serine/threonine-protein kinase B-raf isoform X1 [K04365; EC 2.7.11.1]
* CAV1 (104083787): caveolin-1 [K06278]
* CAV2 (104070469): caveolin-2 [K12958]
* CAV3 (104079530): caveolin-3 [K12959]
* FYN (104083477): tyrosine-protein kinase Fyn [K05703; EC 2.7.10.2]
* SHC3 (104083819): SHC-transforming protein 3 [K17448]
* SHC4 (104082118): LOW QUALITY PROTEIN: SHC-transforming protein 4 [K17449]
* GRB2 (104075607): growth factor receptor-bound protein 2 isoform X1 [K04364]
* SOS1 (104073255): son of sevenless homolog 1 [K03099]
* SOS2 (104074227): LOW QUALITY PROTEIN: son of sevenless homolog 2 [K03099]
* 104073353: GTPase HRas [K02833]
* RAF1 (104082216): RAF proto-oncogene serine/threonine-protein kinase isoform X1 [K04366; EC 2.7.11.1]
* MAP2K1 (104081857): dual specificity mitogen-activated protein kinase kinase 1 [K04368; EC 2.7.12.2]
* 104077072: mitogen-activated protein kinase 1 [K04371; EC 2.7.11.24]
* CCND1 (104077968): G1/S-specific cyclin-D1 [K04503]
* CCND3 (104077578): G1/S-specific cyclin-D3 [K10152]
* 104070819: inhibitor of apoptosis protein [K16060]
* XIAP (104083647): E3 ubiquitin-protein ligase XIAP [K04725; EC 2.3.2.27]
* BCL2 (104074711): apoptosis regulator Bcl-2 [K02161]
